A KEGG organism pathway
Organism: Propionimicrobium sp. PCR01-08-3 (Prokaryotes > Bacteria > Actinomycetota > Propionimicrobium)
Genes are placed on KEGG's reference pathway by orthology. The organism may not use every step.

[Genes]
QQ658_00540: 5-formyltetrahydrofolate cyclo-ligase [K01934; EC 6.3.3.2]
QQ658_03035: dihydrofolate reductase [K00287; EC 1.5.1.3]
QQ658_00340: glycine hydroxymethyltransferase [K00600; EC 2.1.2.1]
QQ658_03030: thymidylate synthase [K00560; EC 2.1.1.45]
metH (QQ658_06125): methionine synthase [K00548; EC 2.1.1.13]

This pathway is Folate transport and metabolism - Propionimicrobium sp. PCR01-08-3.
KEGG pathway prop04981
Class: Organismal Systems > Digestive system
